Streptomycin biosynthesis in Canis familiaris
Subsystem of Path2Models BMID000000141291, a genome-scale metabolic model of Canis familiaris. It holds 4 reactions and 10 genes.
The model assigns no subsystems; reactions are grouped by the KEGG pathway of their KEGG reaction, so a group may be only a fragment of its pathway. Arrows are two-way because the pipeline did not curate directions.

1. ATP:D-glucose 6-phosphotransferase (MNXR2720_i), EC 2.7.1.1, 2.7.1.2
   H(+) + beta-D-glucose 6-phosphate(2-) + ADP ⇌ ATP + D-glucopyranose  (intracellular)
   Genes: HK2 or HK1 or HKDC1 or HK3 or GCK

2. 1D-myo-inositol-3-phosphate lyase (isomerizing) (MNXR60386_i), EC 5.5.1.4
   beta-D-glucose 6-phosphate(2-) ⇌ 1D-myo-inositol 3-phosphate(2-)  (intracellular)
   Genes: ISYNA1

3. 1D-myo-Inositol 3-phosphate phosphohydrolase (MNXR3546_i), EC 3.1.3.25
   H2O + 1D-myo-inositol 3-phosphate(2-) ⇌ myo-inositol + phosphate  (intracellular)
   Genes: BPNT2 or IMPA1 or IMPA2

4. dTDPglucose 4,6-hydro-lyase (MNXR5009_i), EC 4.2.1.46
   H2O + dTDP-4-dehydro-6-deoxy-alpha-D-glucose ⇌ dTDP-alpha-D-glucose  (intracellular)
   Genes: TGDS

Genes: HK2, HK1, HKDC1, HK3, GCK, ISYNA1, BPNT2, IMPA1, IMPA2, TGDS